A KEGG organism pathway
Organism: Elizabethkingia miricola (Prokaryotes > Bacteria > Bacteroidota > Elizabethkingia)
The steps and any description are KEGG's general ones. This genome's genes are matched to them by orthology.

Reactions
- L-Aspartate => 4-Phospho-L-aspartate. ATP + L-Aspartate <=> ADP + 4-Phospho-L-aspartate (R00480, EC 2.7.2.4). Catalysed by aspartate kinase: lysC_1 (VO54_03508), lysC_2 (VO54_03713); bifunctional aspartokinase / homoserine dehydrogenase 1: thrA_1 (VO54_00444), thrA_2 (VO54_03042).
- Sulfate => Adenylyl sulfate. ATP + Sulfate <=> Diphosphate + Adenylyl sulfate (R00529, EC 2.7.7.4). Catalysed by sulfate adenylyltransferase subunit 1: cysNC (VO54_03377); sulfate adenylyltransferase subunit 2: cysD (VO54_03376).
- Pyruvate + L-Aspartate 4-semialdehyde => (2S,4S)-4-Hydroxy-2,3,4,5-tetrahydrodipicolinate. L-Aspartate 4-semialdehyde + Pyruvate <=> (2S,4S)-4-Hydroxy-2,3,4,5-tetrahydrodipicolinate + H2O (R10147, EC 4.3.3.7). Catalysed by 4-hydroxy-tetrahydrodipicolinate synthase: dapA_2 (VO54_01920), dapA_3 (VO54_03114).
- (2S,4S)-4-Hydroxy-2,3,4,5-tetrahydrodipicolinate => 2,3,4,5-Tetrahydrodipicolinate. 2,3,4,5-Tetrahydrodipicolinate + NAD+ + H2O <=> (2S,4S)-4-Hydroxy-2,3,4,5-tetrahydrodipicolinate + NADH + H+ (R04198, EC 1.17.1.8). Catalysed by 4-hydroxy-tetrahydrodipicolinate reductase: dapB_1 (VO54_01097), dapB_2 (VO54_02243), dapB_4 (VO54_03434).
- (2S,4S)-4-Hydroxy-2,3,4,5-tetrahydrodipicolinate => 2,3,4,5-Tetrahydrodipicolinate. 2,3,4,5-Tetrahydrodipicolinate + NADP+ + H2O <=> (2S,4S)-4-Hydroxy-2,3,4,5-tetrahydrodipicolinate + NADPH + H+ (R04199, EC 1.17.1.8). Catalysed by 4-hydroxy-tetrahydrodipicolinate reductase: dapB_1, dapB_2, dapB_4.

Other genes on the map
- asd_1 (VO54_02885): Aspartate-semialdehyde dehydrogenase [K00133; EC 1.2.1.11]

The pathway described above: Monobactam biosynthesis - Elizabethkingia miricola
KEGG pathway elb00261
Class: Metabolism > Biosynthesis of other secondary metabolites

Monobactams are beta-lactam antibiotics containing a monocyclic beta-lactam nucleus, which is structurally different from penicillin and cephalosporin core structures with another fused ring. This diagram shows biosynthesis of nocardicin A, a naturally occurring monobactam, via the pentapeptide formed by condensation of L-4-hydroxyphenylglycine (L-pHPG), L-arginine and L-serine. Other naturally occurring monobactams are also shown but the biosynthetic pathway is not yet fully characterized. Sulfazecin and other 3-aminomonobactamic acid derivatives are derived from serine or threonine, and tabtoxinine-beta-lactam is a phytotoxin. Aztreonam, a synthetic monobactam originally isolated as SQ 26,180 from Chromobacterium violaceum, is the first clinically used monobactam.
